Organism: Chryseobacterium geocarposphaerae. Proteins placed by automatic annotation (unreviewed entries).

Sub-pathway: 2-oxobutanoate from L-threonine
Step 1 of 1: threonine ammonia-lyase (EC 4.3.1.19). Genes: ilvA (CLV73_0480, A0A2M9C6P1)
  L-threonine = 2-oxobutanoate + NH4(+) [RHEA:22108]

Sub-pathway: L-isoleucine from 2-oxobutanoate
Step 1 of 4: acetolactate synthase (EC 2.2.1.6). Genes: CLV73_0476 (A0A2M9C6L8), CLV73_0477 (A0A2M9C6R6)
  2 pyruvate + H(+) = (2S)-2-acetolactate + CO2 [RHEA:25249]
Step 2 of 4: ketol-acid reductoisomerase (NADP(+)) (EC 1.1.1.86); ketol-acid reductoisomerase [NAD(P)(+)] (EC 1.1.1.383). Genes: ilvC (CLV73_0478, A0A2M9C6P9)
  (2R)-2,3-dihydroxy-3-methylbutanoate + NADP(+) = (2S)-2-acetolactate + NADPH + H(+) [RHEA:22068]
  (2R,3R)-2,3-dihydroxy-3-methylpentanoate + NADP(+) = (S)-2-ethyl-2-hydroxy-3-oxobutanoate + NADPH + H(+) [RHEA:13493]
Step 3 of 4: dihydroxy-acid dehydratase (EC 4.2.1.9). Genes: ilvD (CLV73_0474, A0A2M9C6M2)
  (2R)-2,3-dihydroxy-3-methylbutanoate = 3-methyl-2-oxobutanoate + H2O [RHEA:24809]
  (2R,3R)-2,3-dihydroxy-3-methylpentanoate = (S)-3-methyl-2-oxopentanoate + H2O [RHEA:27694]
Step 4 of 4: branched-chain-amino-acid transaminase (EC 2.6.1.42). Genes: CLV73_0665 (A0A2M9C771)
  L-isoleucine + 2-oxoglutarate = (S)-3-methyl-2-oxopentanoate + L-glutamate [RHEA:24801]
  L-leucine + 2-oxoglutarate = 4-methyl-2-oxopentanoate + L-glutamate [RHEA:18321]
  L-valine + 2-oxoglutarate = 3-methyl-2-oxobutanoate + L-glutamate [RHEA:24813]
Step 4 of 4: branched-chain-amino-acid transaminase (EC 2.6.1.42). Genes: ilvE (CLV73_0473, A0A2M9C6N0)
  L-isoleucine + 2-oxoglutarate = (S)-3-methyl-2-oxopentanoate + L-glutamate [RHEA:24801]
  L-valine + 2-oxoglutarate = 3-methyl-2-oxobutanoate + L-glutamate [RHEA:24813]
  L-leucine + 2-oxoglutarate = 4-methyl-2-oxopentanoate + L-glutamate [RHEA:18321]

Pathway: L-isoleucine biosynthesis (amino-acid biosynthesis) in Chryseobacterium geocarposphaerae.
